IMP biosynthesis via de novo pathway in Leptospira ilyithenensis

Class: Purine metabolism. Proteins placed by automatic annotation (unreviewed entries).

Sub-pathway: IMP from 5-formamido-1-(5-phospho-D-ribosyl)imidazole-4-carboxamide
Step 1 of 1: IMP cyclohydrolase (EC 3.5.4.10); phosphoribosylaminoimidazolecarboxamide formyltransferase (EC 2.1.2.3). Genes: purH (EHS11_04080, A0A4R9LTX9)
  IMP + H2O = 5-formamido-1-(5-phospho-D-ribosyl)imidazole-4-carboxamide [RHEA:18445]
  (6R)-10-formyltetrahydrofolate + 5-amino-1-(5-phospho-beta-D-ribosyl)imidazole-4-carboxamide = 5-formamido-1-(5-phospho-D-ribosyl)imidazole-4-carboxamide + (6S)-5,6,7,8-tetrahydrofolate [RHEA:22192]

Sub-pathway: N(1)-(5-phospho-D-ribosyl)glycinamide from 5-phospho-alpha-D-ribose 1-diphosphate
Step 1 of 2: amidophosphoribosyltransferase (EC 2.4.2.14). Genes: purF (EHS11_08005, A0A4R9LPT0)
  5-phospho-beta-D-ribosylamine + L-glutamate + diphosphate = 5-phospho-alpha-D-ribose 1-diphosphate + L-glutamine + H2O [RHEA:14905]
Step 2 of 2: phosphoribosylamine--glycine ligase (EC 6.3.4.13). Genes: purD (EHS11_19300, A0A4R9LND4)
  5-phospho-beta-D-ribosylamine + glycine + ATP = N(1)-(5-phospho-beta-D-ribosyl)glycinamide + ADP + phosphate + H(+) [RHEA:17453]

Sub-pathway: N(2)-formyl-N(1)-(5-phospho-D-ribosyl)glycinamide from N(1)-(5-phospho-D-ribosyl)glycinamide (10-formyl THF route)
Step 1 of 1: phosphoribosylglycinamide formyltransferase 1 (EC 2.1.2.2). Genes: purN (EHS11_04075, A0A4R9LRI2)
  N(1)-(5-phospho-beta-D-ribosyl)glycinamide + (6R)-10-formyltetrahydrofolate = N(2)-formyl-N(1)-(5-phospho-beta-D-ribosyl)glycinamide + (6S)-5,6,7,8-tetrahydrofolate + H(+) [RHEA:15053]

Sub-pathway: N(2)-formyl-N(1)-(5-phospho-D-ribosyl)glycinamide from N(1)-(5-phospho-D-ribosyl)glycinamide (formate route)
Step 1 of 1: phosphoribosylglycinamide formyltransferase 2 (EC 6.3.1.21). Genes: purT (EHS11_08545, A0A4R9LR43)
  N(1)-(5-phospho-beta-D-ribosyl)glycinamide + formate + ATP = N(2)-formyl-N(1)-(5-phospho-beta-D-ribosyl)glycinamide + ADP + phosphate + H(+) [RHEA:24829]

Sub-pathway: 5-amino-1-(5-phospho-D-ribosyl)imidazole from N(2)-formyl-N(1)-(5-phospho-D-ribosyl)glycinamide
Step 1 of 2: phosphoribosylformylglycinamidine synthase (EC 6.3.5.3). Genes: purS (EHS11_14430, A0A4R9LKJ9), purL (EHS11_06540, A0A4R9LQF9)
  N(2)-formyl-N(1)-(5-phospho-beta-D-ribosyl)glycinamide + L-glutamine + ATP + H2O = 2-formamido-N(1)-(5-O-phospho-beta-D-ribosyl)acetamidine + L-glutamate + ADP + phosphate + H(+) [RHEA:17129]
Step 1 of 2: phosphoribosylformylglycinamidine synthase (EC 6.3.5.3); glutaminase (EC 3.5.1.2). Genes: purQ (EHS11_14435, A0A4R9LN37)
  N(2)-formyl-N(1)-(5-phospho-beta-D-ribosyl)glycinamide + L-glutamine + ATP + H2O = 2-formamido-N(1)-(5-O-phospho-beta-D-ribosyl)acetamidine + L-glutamate + ADP + phosphate + H(+) [RHEA:17129]
  L-glutamine + H2O = L-glutamate + NH4(+) [RHEA:15889]
Step 2 of 2: phosphoribosylformylglycinamidine cyclo-ligase (EC 6.3.3.1). Genes: purM (EHS11_08720, A0A4R9LNM9)
  2-formamido-N(1)-(5-O-phospho-beta-D-ribosyl)acetamidine + ATP = 5-amino-1-(5-phospho-beta-D-ribosyl)imidazole + ADP + phosphate + H(+) [RHEA:23032]

Sub-pathway: 5-amino-1-(5-phospho-D-ribosyl)imidazole-4-carboxylate from 5-amino-1-(5-phospho-D-ribosyl)imidazole (N5-CAIR route)
Step 2 of 2: 5-(carboxyamino)imidazole ribonucleotide mutase (EC 5.4.99.18). Genes: purE (EHS11_15660, A0A4R9LNH0)
  5-carboxyamino-1-(5-phospho-D-ribosyl)imidazole + H(+) = 5-amino-1-(5-phospho-D-ribosyl)imidazole-4-carboxylate [RHEA:13193]

Sub-pathway: 5-amino-1-(5-phospho-D-ribosyl)imidazole-4-carboxamide from 5-amino-1-(5-phospho-D-ribosyl)imidazole-4-carboxylate
Step 1 of 2: phosphoribosylaminoimidazolesuccinocarboxamide synthase (EC 6.3.2.6). Genes: purC (EHS11_14425, A0A4R9LKL5)
  5-amino-1-(5-phospho-D-ribosyl)imidazole-4-carboxylate + L-aspartate + ATP = (2S)-2-[5-amino-1-(5-phospho-beta-D-ribosyl)imidazole-4-carboxamido]succinate + ADP + phosphate + 2 H(+) [RHEA:22628]
Step 2 of 2: adenylosuccinate lyase (EC 4.3.2.2). Genes: EHS11_07535 (A0A4R9LTK7)
  N(6)-(1,2-dicarboxyethyl)-AMP = fumarate + AMP [RHEA:16853]
  (2S)-2-[5-amino-1-(5-phospho-beta-D-ribosyl)imidazole-4-carboxamido]succinate = 5-amino-1-(5-phospho-beta-D-ribosyl)imidazole-4-carboxamide + fumarate [RHEA:23920]

Sub-pathway: formate from 10-formyl-5,6,7,8-tetrahydrofolate
Step 1 of 1: formyltetrahydrofolate deformylase (EC 3.5.1.10). Genes: purU (EHS11_13545, A0A4R9LMT8)
  (6R)-10-formyltetrahydrofolate + H2O = (6S)-5,6,7,8-tetrahydrofolate + formate + H(+) [RHEA:19833]
